RrC11789_p1 targets
Raphanus raphanistrum, PlantRegMap

Method: promoter scan with the factor's binding motif, no further support

Genes with the motif in their promoter (609):
RrC2500_p2, RrC10729_p3, RrC17252_p1, RrC2869_p1, RrC2307_p4, RrC459_p5, RrC4414_p2, RrC219_p5, RrC39895_p1, RrC9957_p1, RrC9613_p1, RrC22994_p1, RrC6667_p2, RrC11196_p1, RrC1043_p2, RrC1384_p4, RrC55_p3, RrC16479_p2, RrC7841_p1, RrC2190_p2, RrC891_p2, RrC365_p2, RrC12400_p1, RrC1097_p3, RrC31375_p1,
RrC2053_p4, RrC6741_p1, RrC7167_p3, RrC1672_p2, RrC10453_p2, RrC23945_p1, RrC2638_p1, RrC5084_p1, RrC773_p1, RrC520_p2, RrC2258_p4, RrC1844_p5, RrC7017_p1, RrC6324_p2, RrC5140_p2, RrC4120_p2, RrC29751_p1, RrC1490_p6, RrC2360_p2, RrC736_p6, RrC5810_p1, RrC1176_p3, RrC856_p1, RrC13990_p1, RrC101_p1,
RrC1214_p1, RrC398_p5, RrC7505_p1, RrC4114_p1, RrC5128_p1, RrC801_p6, RrC7312_p2, RrC10266_p2, RrC2612_p4, RrC6_p7, RrC13764_p2, RrC3307_p2, RrC15_p5, RrC1095_p9, RrC1336_p5, RrC433_p6, RrC5091_p3, RrC46375_p1, RrC208_p10, RrC25379_p1, RrC3383_p3, RrC1948_p4, RrC16467_p1, RrC5703_p1, RrC24831_p1,
RrC5912_p1, RrC17508_p1, RrC6261_p1, RrC1125_p3, RrC383_p2, RrC1145_p1, RrC1129_p5, RrC82_p13, RrC284_p1, RrC5427_p2, RrC4593_p1, RrC47807_p1, RrC9036_p2, RrC2050_p1, RrC344_p2, RrC77_p12, RrC4584_p1, RrC15626_p1, RrC6261_p2, RrC14087_p1, RrC9929_p1, RrC8729_p1, RrC51171_p1, RrC6828_p1, RrC9289_p1,
RrC2309_p3, RrC3322_p1, RrC1417_p4, RrC1024_p2, RrC873_p6, RrC14814_p1, RrC29848_p1, RrC511_p6, RrC1752_p1, RrC27284_p1, RrC1250_p1, RrC4529_p3, RrC952_p6, RrC12031_p1, RrC1859_p5, RrC19246_p2, RrC5542_p2, RrC18047_p1, RrC3_p5, RrC528_p7, RrC2514_p4, RrC6748_p1, RrC18742_p1, RrC7142_p2, RrC676_p3,
RrC8334_p1, RrC929_p2, RrC7096_p2, RrC5546_p1, RrC640_p5, RrC20950_p1, RrC13217_p1, RrC3145_p5, RrC1778_p3, RrC263_p1, RrC2373_p1, RrC5876_p3, RrC22123_p1, RrC4296_p3, RrC5550_p2, RrC1013_p8, RrC12979_p1, RrC6887_p2, RrC3246_p2, RrC164_p4, RrC1338_p2, RrC814_p3, RrC1105_p2, RrC368_p3, RrC2929_p5,
RrC4155_p4, RrC598_p3, RrC26382_p1, RrC11436_p1, RrC1754_p5, RrC8537_p2, RrC9378_p1, RrC10357_p1, RrC2029_p2, RrC5669_p1, RrC2910_p1, RrC159_p1, RrC2535_p1, RrC6316_p2, RrC16647_p2, RrC4799_p4, RrC12026_p1, RrC4195_p2, RrC3166_p5, RrC165_p6, RrC9401_p1, RrC2117_p6, RrC3547_p4, RrC4895_p1, RrC7191_p1,
RrC691_p2, RrC32_p14, RrC893_p4, RrC796_p5, RrC3009_p3, RrC27218_p1, RrC2851_p2, RrC6027_p3, RrC12327_p1, RrC12999_p1, RrC1387_p5, RrC19315_p1, RrC17113_p1, RrC16455_p1, RrC6242_p2, RrC807_p9, RrC2430_p1, RrC2300_p3, RrC4638_p2, RrC141_p1, RrC20371_p1, RrC6500_p1, RrC9957_p2, RrC727_p2, RrC10022_p1,
RrC25434_p1, RrC25878_p1, RrC294_p1, RrC5361_p1, RrC1402_p4, RrC1437_p6, RrC2889_p2, RrC8474_p1, RrC9067_p1, RrC784_p3, RrC827_p2, RrC6873_p2, RrC4632_p1, RrC926_p4, RrC13540_p1, RrC8324_p2, RrC9_p1, RrC42_p3, RrC1222_p6, RrC12938_p2, RrC59_p1, RrC25316_p1, RrC2002_p2, RrC6673_p1, RrC6722_p2,
RrC14626_p1, RrC7916_p2, RrC38011_p1, RrC59645_p1, RrC8920_p1, RrC17815_p1, RrC13732_p1, RrC2561_p1, RrC4991_p1, RrC8594_p1, RrC21481_p1, RrC9314_p2, RrC583_p3, RrC23_p3, RrC2723_p4, RrC1038_p3, RrC2132_p4, RrC2576_p1, RrC3995_p2, RrC3_p3, RrC7036_p1, RrC121_p6, RrC4_p9, RrC3919_p1, RrC7873_p1,
RrC851_p4, RrC579_p3, RrC7663_p1, RrC36379_p1, RrC2200_p2, RrC17827_p1, RrC3753_p1, RrC2911_p1, RrC1436_p5, RrC8911_p1, RrC6353_p3, RrC2157_p1, RrC40926_p1, RrC21304_p1, RrC7844_p1, RrC640_p4, RrC4763_p2, RrC172_p1, RrC14590_p1, RrC2238_p1, RrC7978_p4, RrC4196_p2, RrC8077_p3, RrC9155_p1, RrC10587_p2,
RrC230_p1, RrC30847_p1, RrC1719_p6, RrC1054_p3, RrC1731_p2, RrC5246_p3, RrC7681_p1, RrC3302_p2, RrC786_p4, RrC799_p8, RrC7886_p2, RrC13692_p1, RrC196_p1, RrC690_p2, RrC16749_p1, RrC12231_p3, RrC14261_p1, RrC8188_p3, RrC530_p10, RrC399_p1, RrC10920_p1, RrC16709_p1, RrC350_p6, RrC8387_p1, RrC15026_p1,
RrC29760_p1, RrC1529_p2, RrC1056_p4, RrC1075_p5, RrC528_p4, RrC55_p4, RrC2620_p1, RrC13085_p2, RrC2095_p2, RrC109_p12, RrC1871_p4, RrC13176_p2, RrC16375_p2, RrC9862_p2, RrC2036_p3, RrC11545_p1, RrC7751_p1, RrC8730_p2, RrC3142_p1, RrC6145_p1, RrC134_p6, RrC2567_p1, RrC6027_p4, RrC5550_p3, RrC4966_p1,
RrC2753_p1, RrC626_p2, RrC19721_p1, RrC1704_p1, RrC8_p9, RrC1437_p4, RrC4173_p2, RrC29647_p1, RrC2798_p1, RrC5944_p2, RrC10414_p1, RrC7312_p1, RrC5239_p1, RrC6694_p4, RrC1357_p3, RrC1657_p4, RrC3612_p2, RrC160_p4, RrC93_p1, RrC490_p4, RrC2860_p3, RrC7383_p1, RrC20858_p1, RrC7837_p2, RrC10344_p1,
RrC2149_p3, RrC2330_p2, RrC7184_p1, RrC26194_p1, RrC13571_p2, RrC2960_p1, RrC17959_p1, RrC4163_p3, RrC3442_p2, RrC808_p3, RrC9377_p1, RrC181_p10, RrC11249_p1, RrC22150_p1, RrC14853_p1, RrC34575_p1, RrC1660_p1, RrC891_p3, RrC6769_p1, RrC5712_p1, RrC12429_p1, RrC278_p4, RrC245_p7, RrC9382_p2, RrC745_p5,
RrC1326_p2, RrC12251_p1, RrC4195_p5, RrC13210_p1, RrC25739_p1, RrC3488_p1, RrC55_p17, RrC4447_p4, RrC2508_p1, RrC43_p6, RrC11186_p1, RrC17832_p1, RrC2914_p1, RrC905_p4, RrC41_p6, RrC18420_p1, RrC6789_p2, RrC6821_p4, RrC1357_p2, RrC5854_p4, RrC824_p2, RrC1456_p1, RrC542_p2, RrC4767_p2, RrC16461_p1,
RrC6818_p1, RrC6870_p2, RrC1784_p7, RrC6308_p1, RrC19351_p1, RrC396_p10, RrC7304_p2, RrC2574_p3, RrC6999_p1, RrC14517_p1, RrC959_p4, RrC5945_p2, RrC7981_p1, RrC2254_p1, RrC430_p4, RrC7590_p1, RrC1877_p3, RrC6702_p3, RrC155_p4, RrC1850_p3, RrC23479_p1, RrC5646_p1, RrC6932_p1, RrC5964_p2, RrC9295_p1,
RrC801_p5, RrC28178_p1, RrC5943_p1, RrC4563_p4, RrC4536_p1, RrC20847_p1, RrC12089_p1, RrC3742_p1, RrC20109_p2, RrC737_p2, RrC38554_p1, RrC316_p5, RrC3723_p2, RrC1143_p2, RrC6341_p1, RrC2292_p5, RrC10718_p1, RrC29754_p1, RrC3666_p4, RrC2569_p1, RrC856_p4, RrC3962_p5, RrC1789_p4, RrC13448_p1, RrC7439_p2,
RrC21035_p1, RrC46642_p1, RrC5948_p1, RrC6506_p2, RrC459_p6, RrC4643_p1, RrC9365_p2, RrC1985_p5, RrC2857_p4, RrC6524_p3, RrC9537_p1, RrC2006_p1, RrC1162_p1, RrC4940_p1, RrC3896_p5, RrC959_p5, RrC11429_p1, RrC3842_p1, RrC1652_p2, RrC1080_p1, RrC2732_p2, RrC636_p4, RrC5224_p1, RrC343_p1, RrC423_p2,
RrC2021_p6, RrC23096_p1, RrC14462_p1, RrC4730_p2, RrC4_p10, RrC1744_p2, RrC23998_p1, RrC14023_p1, RrC13266_p2, RrC1978_p1, RrC1355_p5, RrC3677_p2, RrC7642_p1, RrC285_p8, RrC1743_p2, RrC4188_p3, RrC10130_p1, RrC6134_p1, RrC10161_p1, RrC10137_p2, RrC20547_p1, RrC70_p6, RrC11109_p2, RrC17138_p1, RrC19712_p1,
RrC27266_p1, RrC152_p7, RrC16884_p1, RrC3973_p1, RrC757_p1, RrC213_p9, RrC7804_p1, RrC6804_p1, RrC20325_p1, RrC1981_p5, RrC15902_p1, RrC5028_p1, RrC8465_p1, RrC10044_p1, RrC742_p1, RrC1417_p3, RrC16452_p1, RrC1308_p4, RrC1494_p1, RrC484_p7, RrC2474_p3, RrC413_p11, RrC2112_p5, RrC2545_p1, RrC7388_p1,
RrC9776_p1, RrC1905_p4, RrC7529_p3, RrC2019_p3, RrC2521_p2, RrC508_p5, RrC6231_p1, RrC1078_p3, RrC10943_p1, RrC1003_p1, RrC1822_p1, RrC20274_p1, RrC7223_p2, RrC6406_p2, RrC6546_p1, RrC808_p4, RrC1777_p4, RrC3505_p3, RrC3457_p2, RrC1746_p3, RrC12945_p1, RrC691_p3, RrC3479_p3, RrC2539_p1, RrC786_p5,
RrC3055_p2, RrC9759_p4, RrC20005_p1, RrC1850_p4, RrC32338_p1, RrC10631_p1, RrC1211_p4, RrC3982_p3, RrC13065_p2, RrC262_p2, RrC3677_p1, RrC6550_p1, RrC2029_p1, RrC7158_p2, RrC4356_p1, RrC12454_p1, RrC882_p1, RrC17244_p1, RrC3729_p3, RrC4195_p4, RrC402_p2, RrC23_p4, RrC1831_p2, RrC19299_p2, RrC206_p5,
RrC4563_p3, RrC4_p7, RrC1299_p3, RrC814_p4, RrC900_p1, RrC9055_p1, RrC3927_p2, RrC974_p1, RrC15565_p1, RrC1127_p1, RrC4032_p2, RrC23491_p1, RrC2613_p5, RrC20871_p1, RrC7821_p1, RrC2216_p1, RrC6965_p1, RrC2058_p3, RrC10061_p1, RrC17138_p2, RrC435_p1, RrC155_p5, RrC1590_p1, RrC310_p8, RrC230_p9,
RrC16331_p2, RrC796_p4, RrC15493_p1, RrC200_p6, RrC106_p3, RrC15_p17, RrC5382_p2, RrC921_p5, RrC3211_p2
